1-deoxy-D-xylulose 5-phosphate biosynthesis in Corallococcus terminator

Class: Metabolic intermediate biosynthesis. Proteins placed by automatic annotation (unreviewed entries).

Sub-pathway: 1-deoxy-D-xylulose 5-phosphate from D-glyceraldehyde 3-phosphate and pyruvate
Step 1 of 1: 1-deoxy-D-xylulose-5-phosphate synthase (EC 2.2.1.7). Genes: dxs (D7V88_23320, A0A3A8IMD8)
  D-glyceraldehyde 3-phosphate + pyruvate + H(+) = 1-deoxy-D-xylulose 5-phosphate + CO2 [RHEA:12605]
